Organism: Zea mays
Source: MapMan bin assignment (MapMan store resource 537)

Genes assigned to this bin (46):
- LOC100101548 (rootless concerning crown and seminal roots 1)
- LOC100101549 (RTCS-like 1)
- LOC100125645 (RTCN)
- LOC100193187 (uncharacterized LOC100193187)
- LOC100193815 (uncharacterized LOC100193815)
- LOC100275184 (uncharacterized LOC100275184)
- LOC100276588 (uncharacterized LOC100276588)
- LOC100280810 (uncharacterized LOC100280810)
- LOC100282086 (seed specific protein Bn15D17A)
- LOC100283251 (seed specific protein Bn15D17A)
- LOC100284737 (ASYMMETRIC LEAVES2)
- LOC100285303 (LOB domain protein 25)
- LOC100285965 (uncharacterized LOC100285965)
- LOC100304121 (uncharacterized LOC100304121)
- LOC100381506 (uncharacterized LOC100381506)
- LOC100382144 (uncharacterized LOC100382144)
- LOC100382812 (uncharacterized LOC100382812)
- LOC100384360 (uncharacterized LOC100384360)
- LOC100501207 (uncharacterized LOC100501207)
- LOC100501856 (uncharacterized LOC100501856)
- LOC100502232 (uncharacterized LOC100502232)
- LOC103630272 (LOB domain-containing protein 12)
- LOC103630955 (LOB domain-containing protein 1)
- LOC103635477 (LOB domain-containing protein 15)
- LOC103635654 (LOB domain-containing protein 6)
- LOC103635844 (LOB domain-containing protein 40)
- LOC103635941 (LOB domain-containing protein 1)
- LOC103638452 (LOB domain-containing protein 30)
- LOC103639277 (LOB domain-containing protein 1)
- LOC103643737 (LOB domain-containing protein 36)
- LOC103643744 (LOB domain-containing protein 37)
- LOC103649851 (LOB domain-containing protein 40)
- LOC103652793 (putative LOB domain-containing family protein)
- LOC103653417 (Putative LOB domain-containing family protein)
- LOC103654112 (LOB domain-containing protein 16)
- LOC107161152 (uncharacterized LOC107161152)
- LOC109943494 (LOB domain-containing protein 29)
- LOC732739 (ASYMMETRIC LEAVES2)
- ra2 (ramosa2)
- Zm00001d018832
- Zm00001d020243
- Zm00001d031544
- Zm00001d034384
- Zm00001d036032
- Zm00001d041205
- Zm00001d047521

MapMan bin: RNA biosynthesis > transcriptional regulation > transcription factor (AS2/LOB)
Identifier: 15.5.24
Parent bin: RNA biosynthesis > transcriptional regulation
